Glutathione metabolism - Muribaculum intestinale
KEGG pathway pary00480
Organism: Muribaculum intestinale (Prokaryotes > Bacteria > Bacteroidota > Muribaculum)
Genes are placed on KEGG's reference pathway by orthology. The organism may not use every step.
Class: Metabolism > Metabolism of other amino acids

Reactions
- Cys-Gly => Glycine + L-Cysteine. Cys-Gly + H2O <=> L-Cysteine + Glycine (R00899, EC 3.4.13.-). Catalysed by dipeptidase D: A4V02_00700.
- R-S-Cysteinylglycine => S-Substituted L-cysteine + Glycine. R-S-Cysteinylglycine + H2O <=> S-Substituted L-cysteine + Glycine (R04951, EC 3.4.13.-). Catalysed by dipeptidase D: A4V02_00700.
